Organism: Lautropia mirabilis ATCC 51599. Proteins placed by automatic annotation (unreviewed entries).

Sub-pathway: FMN from riboflavin (ATP route)
Step 1 of 1: riboflavin kinase (EC 2.7.1.26); FAD synthase (EC 2.7.7.2). Genes: ribF (HMPREF0551_0360, E7RTU1)
  riboflavin + ATP = FMN + ADP + H(+) [RHEA:14357]
  FMN + ATP + H(+) = FAD + diphosphate [RHEA:17237]

Pathway: FMN biosynthesis (cofactor biosynthesis) in Lautropia mirabilis ATCC 51599.
